UMP biosynthesis via salvage pathway in [Clostridium] scindens ATCC 35704

Class: Pyrimidine metabolism. Proteins placed by automatic annotation (unreviewed entries).

Sub-pathway: uracil from uridine (phosphorylase route)
Step 1 of 1: uridine phosphorylase (EC 2.4.2.3); pyrimidine-nucleoside phosphorylase (EC 2.4.2.2). Genes: udp (HDCHBGLK_02843, B0NB92)
  uridine + phosphate = alpha-D-ribose 1-phosphate + uracil [RHEA:24388]

Sub-pathway: UMP from uracil
Step 1 of 1: uracil phosphoribosyltransferase (EC 2.4.2.9). Genes: upp (HDCHBGLK_01035, B0NGT3)
  UMP + diphosphate = 5-phospho-alpha-D-ribose 1-diphosphate + uracil [RHEA:13017]
